Pathway: Glutathione metabolism - Edwardsiella anguillarum
KEGG pathway ete00480
Organism: Edwardsiella anguillarum (Prokaryotes > Bacteria > Enterobacteria > Edwardsiella)
Projected from a reference pathway through KEGG orthologs, so not all of it need apply to this organism.
Class: Metabolism > Metabolism of other amino acids

## Glutathione biosynthesis, glutamate => glutathione (module M00118, complete in this genome)
1) L-Glutamate => gamma-L-Glutamyl-L-cysteine. ATP + L-Glutamate + L-Cysteine <=> ADP + Orthophosphate + gamma-L-Glutamyl-L-cysteine (R00894, EC 6.3.2.2). Catalysed by glutamate---cysteine ligase: gshA (ETEE_1076).
2) gamma-L-Glutamyl-L-cysteine => Glutathione. ATP + gamma-L-Glutamyl-L-cysteine + Glycine <=> ADP + Orthophosphate + Glutathione (R00497, EC 6.3.2.3). Catalysed by glutathione synthase: gshB (ETEE_2032).

## Further reactions
- NADPH + Glutathione disulfide => NADP+ + Glutathione. 2 Glutathione + NADP+ <=> Glutathione disulfide + NADPH + H+ (R00115, EC 1.8.1.7). Catalysed by glutathione reductase (NADPH): gor (ETEE_1598).
- Cys-Gly => Glycine + L-Cysteine. Cys-Gly + H2O <=> L-Cysteine + Glycine (R00899, EC 3.4.11.1, 3.4.11.2, 3.4.11.23, 3.4.13.-). Catalysed by leucyl aminopeptidase: pepA (ETEE_1287); aminopeptidase N: pepN (ETEE_3188); dipeptidase D: pepD (ETEE_2555); PepB aminopeptidase: pepB (ETEE_1028).
- Spermidine + Glutathione => Glutathionylspermidine. ATP + Glutathione + Spermidine <=> ADP + Orthophosphate + Glutathionylspermidine (R01917, EC 6.3.1.8). Catalysed by glutathionylspermidine amidase/synthetase: gsp (ETEE_0790).
- Glutathionylspermidine => Spermidine + Glutathione. Glutathionylspermidine + H2O <=> Glutathione + Spermidine (R01918, EC 3.5.1.78). Catalysed by glutathionylspermidine amidase/synthetase: gsp.
- RX + Glutathione => R-S-Glutathione. RX + Glutathione <=> Halide + R-S-Glutathione (R03522, EC 2.5.1.18). Catalysed by glutathione S-transferase: gst (ETEE_3737), yfcF (ETEE_0429).
- R-S-Cysteinylglycine => S-Substituted L-cysteine + Glycine. R-S-Cysteinylglycine + H2O <=> S-Substituted L-cysteine + Glycine (R04951, EC 3.4.11.1, 3.4.11.2, 3.4.11.23, 3.4.13.-). Catalysed by leucyl aminopeptidase: pepA; aminopeptidase N: pepN; dipeptidase D: pepD; PepB aminopeptidase: pepB.
- Glutathione => Glutathione disulfide. 2 Glutathione + ROOH <=> Glutathione disulfide + H2O + ROH (R12578, EC 1.11.1.27). Catalysed by glutathione-dependent peroxiredoxin: ETEE_1696.
- NADP+ => NADPH. Isocitrate + NADP+ <=> 2-Oxoglutarate + CO2 + NADPH + H+ (R00267, EC 1.1.1.42). Catalysed by isocitrate dehydrogenase: icd (ETEE_0038).
- NADP+ => NADPH. 6-Phospho-D-gluconate + NADP+ <=> D-Ribulose 5-phosphate + CO2 + NADPH + H+ (R01528, EC 1.1.1.44). Catalysed by 6-phosphogluconate dehydrogenase: gnd (ETEE_3157).
- NADP+ => NADPH. beta-D-Glucose 6-phosphate + NADP+ <=> D-Glucono-1,5-lactone 6-phosphate + NADPH + H+ (R02736, EC 1.1.1.363, 1.1.1.49). Catalysed by glucose-6-phosphate 1-dehydrogenase: zwf (ETEE_3447).
- L-Ornithine => Putrescine. L-Ornithine <=> Putrescine + CO2 (R00670, EC 4.1.1.17). Catalysed by ornithine decarboxylase: speC (ETEE_2014), speC (ETEE_1238).

## Modules complete in this genome
- Glutathione biosynthesis, glutamate => glutathione (M00118)
